EMBL GEMs Pseudodesulfovibrio aespoeensis Aspo 2: Threonine and Lysine Metabolism
Organism: Pseudodesulfovibrio aespoeensis Aspo 2
12 reactions and 11 genes.
The model file names no subsystems; reactions are grouped by the subsystem or pathway that their identifiers have in BiGG, VMH, KEGG or MetaCyc, so a group may be only a fragment of its pathway.

reaction | equation | compartment | EC | gene rule | PMID
ASPK: Aspartate kinase | L-Aspartate + ATP <=> 4-Phospho-L-aspartate + ADP | cytosol | 2.7.2.4 | WP_013514671.1 | -
ASAD: Aspartate-semialdehyde dehydrogenase | L-Aspartate 4-semialdehyde + NADP+ + Phosphate <=> 4-Phospho-L-aspartate + H+ + NADPH | cytosol | 1.2.1.11 | WP_013514258.1 | -
ATHRDHr: L-allo-threonine dehydrogenase | L-Allo-threonine + NADP+ <=> L-2-Amino-3-oxobutanoate + H+ + NADPH | cytosol | 1.1.1.381 | - | -
HSDy: Homoserine dehydrogenase (NADPH) | L-Homoserine + NADP+ <=> L-Aspartate 4-semialdehyde + H+ + NADPH | cytosol | 1.1.1.3 | WP_013514383.1 | -
DHDPS: Dihydrodipicolinate synthase | L-Aspartate 4-semialdehyde + Pyruvate => 2,3-Dihydrodipicolinate + H+ + 2 H2O | cytosol | - | WP_013514424.1 | -
DHDPRy: Dihydrodipicolinate reductase (NADPH) | 2,3-Dihydrodipicolinate + H+ + NADPH => NADP+ + 2,3,4,5-Tetrahydrodipicolinate | cytosol | 1.3.1.26 | WP_013514733.1 | -
THDPS: Tetrahydrodipicolinate succinylase | H2O + Succinyl-CoA + 2,3,4,5-Tetrahydrodipicolinate => CoA + N-Succinyl-2-L-amino-6-oxoheptanedioate | cytosol | 2.3.1.117 | WP_013514107.1 | -
SDPTA: Succinyldiaminopimelate transaminase | 2-Oxoglutarate + N-Succinyl-LL-2,6-diaminoheptanedioate <=> L-Glutamate + N-Succinyl-2-L-amino-6-oxoheptanedioate | cytosol | 2.6.1.17 | WP_013513707.1 or WP_013514492.1 | -
SDPDS: Succinyl-diaminopimelate desuccinylase | H2O + N-Succinyl-LL-2,6-diaminoheptanedioate => LL-2,6-Diaminoheptanedioate + Succinate | cytosol | 3.5.1.18 | - | -
DAPE: Diaminopimelate epimerase | LL-2,6-Diaminoheptanedioate <=> Meso-2,6-Diaminoheptanedioate | cytosol | 5.1.1.7 | WP_013513550.1 | -
DAPDC: Diaminopimelate decarboxylase | Meso-2,6-Diaminoheptanedioate + H+ => CO2 + L-Lysine | cytosol | 4.1.1.20 | WP_013514483.1 | -
THRS: Threonine synthase | H2O + O-Phospho-L-homoserine => Phosphate + L-Threonine | cytosol | 4.2.3.1 | WP_013514168.1 | -